UTS2R
Organism: Sus scrofa

Ligands in cell-cell communication lists:
- UTS2 (Urotensin-2): listed by ConnectomeDB2025; inferred from the human pair; PMID 10499587, 10581185, 11976263, 12238917, 14550283, 15852036
- UTS2B: listed by ConnectomeDB2025; inferred from the human pair; PMID 14550283